Organism: Carboxydocella thermautotrophica DSM 16521. Proteins placed by automatic annotation (unreviewed entries).

Sub-pathway: UDP-N-acetyl-alpha-D-glucosamine from N-acetyl-alpha-D-glucosamine 1-phosphate
Step 1 of 1: UDP-N-acetylglucosamine diphosphorylase (EC 2.7.7.23); glucosamine-1-phosphate N-acetyltransferase (EC 2.3.1.157). Genes: glmU (SAMN02745885_01678, A0A1T4QIC0)
  N-acetyl-alpha-D-glucosamine 1-phosphate + UTP + H(+) = UDP-N-acetyl-alpha-D-glucosamine + diphosphate [RHEA:13509]
  alpha-D-glucosamine 1-phosphate + acetyl-CoA = N-acetyl-alpha-D-glucosamine 1-phosphate + CoA + H(+) [RHEA:13725]

Pathway: UDP-N-acetyl-alpha-D-glucosamine biosynthesis (nucleotide-sugar biosynthesis) in Carboxydocella thermautotrophica DSM 16521.
